Carbohydrate-active enzymes of one genome, by CAZy family (locus or protein name [GenBank protein]).
Glycoside Hydrolases (GH) in 29 proteins; GlycosylTransferases (GT) in 20 proteins; Carbohydrate Esterases (CE) in 1 proteins; Carbohydrate-Binding Modules (CBM) in 9 proteins

GH1
  AWM74_07545 [AMB98458.1]
  AWM74_01315 [AMB96955.1]
  AWM74_06140 [AMB97841.1]
  AWM74_05135 [AMB97653.1]
  AWM74_02935 [AMB97256.1]
  AWM74_01550 [AMB96998.1]
  AWM74_06715 [AMB97937.1]
  AWM74_05150 [AMB97656.1]
  AWM74_06660 [AMB97927.1]
  AWM74_06720 [AMB97938.1]
  AWM74_01290 [AMB96951.1]
  AWM74_04020 [AMB97457.1]
GH3
  AWM74_02695 [AMB97212.1]
  AWM74_05590 [AMB97737.1]
GH4
  AWM74_01530 [AMB96994.1]
  AWM74_04280 [AMB97503.1]
  AWM74_03935 [AMB97442.1]
GH13
  AWM74_03730 [AMB97407.1]
  AWM74_04915 [AMB97609.1]
  AWM74_09100 [AMB98360.1]
GH32
  AWM74_07710 [AMB98123.1]
GH36
  AWM74_09080 [AMB98356.1]
GH73
  AWM74_03220 [AMB97310.1]
GH73+CBM50+CBM50+CBM50+CBM50+CBM50+CBM50+CBM50+CBM50
  AWM74_00975 [AMB96890.1]
GH77
  AWM74_03855 [AMB97427.1]
GH170
  AWM74_07990 [AMB98152.1]
GT2
  AWM74_02420 [AMB97161.1]
  AWM74_02400 [AMB97158.1]
  AWM74_01695 [AMB97023.1]
  AWM74_01675 [AMB97019.1]
  AWM74_01680 [AMB97020.1]
GT4
  AWM74_07220 [AMB98032.1]
  AWM74_01690 [AMB97022.1]
  AWM74_02445 [AMB97166.1]
  AWM74_01715 [AMB97027.1]
  AWM74_02435 [AMB97164.1]
  AWM74_03790 [AMB97419.1]
GT5
  AWM74_00220 [AMB96747.1]
GT8
  AWM74_06090 [AMB97831.1]
GT28
  AWM74_07330 [AMB98053.1]
GT35
  AWM74_03850 [AMB97426.1]
GT51
  AWM74_08255 [AMB98202.1]
  AWM74_00555 [AMB96808.1]
  AWM74_06815 [AMB97956.1]
GT119
  AWM74_01985 [AMB97079.1]
  AWM74_00350 [AMB96770.1]
CE9
  AWM74_06215 [AMB97856.1]
CBM34+GH13
  AWM74_03910 [AMB97437.1]
CBM48+GH13
  AWM74_00235 [AMB98395.1]
  AWM74_06505 [AMB97913.1]
CBM50
  AWM74_08540 [AMB98255.1]
  AWM74_06465 [AMB97905.1]
  AWM74_07680 [AMB98117.1]
  AWM74_04200 [AMB97490.1]
CBM50+CBM50+CBM50
  AWM74_02680 [AMB97209.1]

This is Aerococcus urinaeequi CCUG28094.